A KEGG organism pathway
Organism: Mycolicibacterium diernhoferi (Prokaryotes > Bacteria > Actinomycetota > Mycolicibacterium)
The steps and any description are KEGG's general ones. This genome's genes are matched to them by orthology.

## Reactions
  Daidzin => Daidzein. Daidzin + H2O <=> Daidzein + beta-D-Glucose (R13051, EC 3.2.1.21). Catalysed by beta-glucosidase: K0O62_11550.
  Genistin => Genistein. Genistin + H2O <=> Genistein + beta-D-Glucose (R13052, EC 3.2.1.21). Catalysed by beta-glucosidase: K0O62_11550.
  Isoquercitrin => Quercetin. Isoquercitrin + H2O <=> Quercetin + beta-D-Glucose (R13065, EC 3.2.1.21). Catalysed by beta-glucosidase: K0O62_11550.
  Naringenin 7-O-beta-D-glucoside => Naringenin. Naringenin 7-O-beta-D-glucoside + H2O <=> Naringenin + beta-D-Glucose (R13081, EC 3.2.1.21). Catalysed by beta-glucosidase: K0O62_11550.

Name of this pathway: Degradation of flavonoids - Mycolicibacterium diernhoferi
KEGG pathway mdf00946
Class: Metabolism > Biosynthesis of other secondary metabolites

Flavonoids are polyphenolic compounds with the C6-C3-C6 skeleton structure. Natural flavonoids, including their O-glycoside and C-glycoside forms, are synthesized as plant secondary metabolites and thus ubiquitously found in foods of plant origin. Because of the potential health benefits of dietary flavonoids, there has been much interest in characterizing the involvement of gut microbiome and identifying key metabolites and their interactions. For example, equol metabolized from soy products is known to have estrogenic activity.
